Lipoprotein biosynthesis (N-acyl transfer) in Microbacterium sediminis

Class: Protein modification. Proteins placed by automatic annotation (unreviewed entries).

Member: apolipoprotein N-acyltransferase (EC 2.3.1.269). Genes: lnt (A7J15_09040, A0A1B9N909), lnt (A7J15_12780, A0A1B9NHF2)
  N-terminal S-1,2-diacyl-sn-glyceryl-L-cysteinyl-[lipoprotein] + a glycerophospholipid = N-acyl-S-1,2-diacyl-sn-glyceryl-L-cysteinyl-[lipoprotein] + a 2-acyl-sn-glycero-3-phospholipid + H(+) [RHEA:48228]
